EMBL GEMs Oceanospirillum linum ATCC 11336: Reactions with no subsystem
Organism: Oceanospirillum linum ATCC 11336
18 reactions and 10 genes.

- Arsenate + Reduced thioredoxin => Arsenite + H2O + Oxidized thioredoxin in the cytosol. Arsenate reductase (thioredoxin) (EC 1.20.4.4), encoded by WP_078320793.1.
- O-Acetyl-L-serine + Thiosulfate => Acetate + S-Sulfo-L-cysteine in the cytosol. CYSS2 (EC 2.5.1.47), encoded by WP_077243358.1.
- 2 Reduced glutathione + S-Sulfo-L-cysteine <=> L-Cysteine + Oxidized glutathione + H+ + Sulfite in the cytosol. SCYSSL, no gene assigned.
- 0.000215957 10-Formyltetrahydrofolate + 0.497466 L-Alanine + 0.000215957 S-Adenosyl-L-methionine + 0.286451 L-Arginine + 0.233442 L-Asparagine + 0.233442 L-Aspartate + 52.4155 ATP + 0.00504062 Calcium + 0.00504062 Chloride + 0.000557809 CoA + 9.68419e-05 Co2+ + 0.129292 CTP + 0.000686609 Cu2+ + 0.0886878 L-Cysteine + 0.0253397 DATP + 0.0261638 DCTP + 0.0261638 DGTP + 0.0253397 DTTP + 0.000215957 FAD + 0.00650293 Fe2+ + 0.00756142 Fe3+ + 0.254849 L-Glutamine + 0.254849 L-Glutamate + 0.59329 Glycine + 0.208303 GTP + 47.0666 H2O + 0.0917461 L-Histidine + 0.281354 L-Isoleucine + 0.189029 Potassium + 0.436303 L-Leucine + 0.332324 L-Lysine + 0.148832 L-Methionine + 0.00840103 Magnesium + 0.000215957 5,10-Methylenetetrahydrofolate + 0.000669178 Mn2+ + 9.68419e-05 Menaquinol 8 + 0.00177318 NAD+ + 0.000432883 NADP+ + 0.179414 L-Phenylalanine + 0.214074 L-Proline + 0.000215957 Pyridoxal 5'-phosphate + 0.000215957 Riboflavin + 0.208977 L-Serine + 0.004201 Sulfate + 0.000215957 5,6,7,8-Tetrahydrofolate + 0.000215957 Thiamine diphosphate + 0.245675 L-Threonine + 0.0550478 L-Tryptophan + 0.133541 L-Tyrosine + 0.0968419 Undecaprenyl-diphospho-N-acetylmuramoyl-(N-acetylglucosamine)-L-ala-D-glu-meso-2,6-diaminopimeloyl-D-ala-D-ala + 0.139553 UTP + 0.409798 L-Valine + 0.000330231 Zinc => 52.2462 ADP + 52.2462 H+ + 52.242 Phosphate + 0.749462 Diphosphate in the cytosol. Biomass reaction, no gene assigned.
- (S)-3-Hydroxydodecanoyl-CoA <=> H2O + Trans Dodec 2 enoyl CoA in the cytosol. 3 hydroxyacyl CoA dehydratase  3 hydroxydodecanoyl CoA, encoded by WP_077242549.1.
- Glutaredoxin (oxidized) + 2 Reduced glutathione => Glutaredoxin (reduced) + Oxidized glutathione in the cytosol. Glutaredoxin reductase (EC 1.8.4.2), encoded by WP_077242556.1 or WP_078319588.1.
- Acetoacetyl-CoA + H+ + NADH <=> NAD+ + S 3 Hydroxybutyryl CoA in the cytosol. 3 hydroxyacyl CoA dehydrogenase  acetoacetyl CoA, encoded by WP_078319811.1.
- S 3 Hydroxybutyryl CoA <=> Crotonoyl-CoA + H2O in the cytosol. 3 hydroxyacyl CoA dehydratase  3 hydroxybutanoyl CoA, encoded by WP_077242549.1.
- 4-Hydroxy-2-oxopentanoate => Acetaldehyde + Pyruvate in the cytosol. HOPNTAL3 (EC 4.1.3.39), no gene assigned.
- H+ + NADH + Ammonium + Pyruvate => L-Alanine + H2O + NAD+ in the cytosol. L-alanine dehydrogenase (EC 1.4.1.1), encoded by WP_078319401.1.
- 3-Oxohexanoyl-CoA + CoA => Acetyl-CoA + Butanoyl-CoA in the cytosol. 3-ketoacyl-CoA thiolase (EC 2.3.1.9), encoded by WP_077242503.1 or WP_077243049.1.
- Acetoacetyl-CoA + Acetyl-CoA + H2O => CoA + H+ + Hydroxymethylglutaryl CoA in the cytosol. Hydroxymethylglutaryl CoA synthase (ir) (EC 2.3.3.10), no gene assigned.
- 3-Oxooctanoyl-CoA + CoA => Acetyl-CoA + Hexanoyl-CoA (n-C6:0CoA) in the cytosol. 3-ketoacyl-CoA thiolase (EC 2.3.1.9), encoded by WP_077242503.1.
- 3-Oxodecanoyl-CoA + CoA => Acetyl-CoA + Octanoyl-CoA (n-C8:0CoA) in the cytosol. 3-ketoacyl-CoA thiolase (EC 2.3.1.9), encoded by WP_077242503.1.
- 3-Oxododecanoyl-CoA + CoA => Acetyl-CoA + Decanoyl-CoA (n-C10:0CoA) in the cytosol. 3-ketoacyl-CoA thiolase (EC 2.3.1.9), encoded by WP_077242503.1.
- 3-Oxotetradecanoyl-CoA + CoA => Acetyl-CoA + Dodecanoyl-CoA (n-C12:0CoA) in the cytosol. 3-ketoacyl-CoA thiolase (EC 2.3.1.9), encoded by WP_077242503.1.
- 3-Oxohexadecanoyl-CoA + CoA => Acetyl-CoA + Tetradecanoyl-CoA (n-C14:0CoA) in the cytosol. 3-ketoacyl-CoA thiolase (EC 2.3.1.9), encoded by WP_077242503.1.
- L-Glutamate + N-Succinyl-2-L-amino-6-oxoheptanedioate => 2-Oxoglutarate + N-Succinyl-LL-2,6-diaminoheptanedioate in the cytosol. Succinyldiaminopimelate transaminase (EC 2.6.1.17), encoded by WP_078320365.1.

Genes: WP_078319401.1, WP_078320793.1, WP_077243358.1, WP_077242549.1, WP_077242556.1, WP_078319588.1, WP_078319811.1, WP_077242503.1, WP_077243049.1, WP_078320365.1